Cobalamine/B12 biosynthesis in Abyssalbus ytuae MT3330

Genome GCF_022807975.1 (Bacteroidota); 2 of 24 orthologous groups present.

- CysG, Uroporphyrinogen-III C-methyltransferase (COG0007; EC 2.1.1.107): MQE35_RS01915 (WP_255846137.1, 269 aa)
- PduO, Cob(II)alamin adenosyltransferase (COG2096; EC 2.5.1.17): MQE35_RS01610 (WP_255843895.1, 189 aa)
Not found in this genome: CobF (COG2243), CobJ (COG1010), CobM (COG2875), CobK (COG2099), CobL (COG2241), CobL (COG2242), CobH (COG2082), CobB (COG1797), CobN (COG1429), CobT2 (COG4547), BtuR (COG2109), CobQ (COG1492), CbiB (COG1270), CobY (COG2266), CobU (COG2087), CobS (COG0368), CbiK (COG4822), SirB (COG2138), CbiG (COG2073), CbiD (COG1903), CobT (COG2038), CbiZ (COG1865)
